Clusters of the STRING functional association network
Organism: Amedibacillus dolichus DSM 3991

Mixed, incl. Transcription cis-regulatory region binding, and Nucleotidyl transferase AbiEii toxin, Type IV TA system: EDP12206.1, EDP12207.1, EDP12208.1, EDP12209.1, EDP12212.1, EDP12213.1, EDP11484.1, EDP11485.1, EDP11574.1, EDP11575.1, EDP11576.1, EDP11677.1, EDP11678.1, EDP11679.1, EDP11680.1, EDP11681.1
Transcription cis-regulatory region binding, and Nucleotidyl transferase AbiEii toxin, Type IV TA system: EDP11484.1, EDP11485.1, EDP11574.1, EDP11575.1, EDP11576.1, EDP11677.1, EDP11678.1, EDP11679.1, EDP11680.1, EDP11681.1
Transcriptional regulator, AbiEi antitoxin, and Nucleotidyl transferase AbiEii toxin, Type IV TA system: EDP11484.1, EDP11485.1, EDP11574.1, EDP11575.1, EDP11576.1
Mixed, incl. Hexapeptide transferase, conserved site, and Transcription cis-regulatory region binding: EDP11677.1, EDP11678.1, EDP11679.1, EDP11680.1, EDP11681.1
Mixed, incl. Protein of unknown function DUF5699, and Transposon-encoded protein TnpV: EDP12206.1, EDP12207.1, EDP12208.1, EDP12209.1, EDP12212.1, EDP12213.1
Mixed, incl. Transcriptional regulatory protein LytR-like, and Signal: EDP10211.1, EDP10212.1, EDP10213.1, EDP10214.1, EDP10215.1, EDP10216.1, EDP10217.1
Mostly uncharacterized, incl. DNA strand exchange activity, and ORF6C domain: EDP11517.1, EDP11518.1, EDP11519.1, EDP11520.1, EDP11521.1, EDP11522.1, EDP11523.1, EDP11524.1, EDP10904.1, EDP10905.1, EDP10906.1, EDP10907.1, EDP10908.1, EDP10909.1, EDP10910.1, EDP10911.1, rusA, EDP10913.1, EDP10914.1, EDP10915.1, EDP10916.1, EDP10917.1, EDP10918.1, EDP10919.1, EDP10920.1, EDP10921.1, EDP10922.1, EDP10923.1, EDP10924.1, EDP10925.1, EDP10926.1, EDP10927.1, EDP10928.1, EDP10929.1, EDP10930.1, EDP10932.1, EDP10933.1, EDP10934.1, EDP10935.1, EDP10936.1
Mostly uncharacterized, incl. ORF6C domain, and 3D domain: EDP10904.1, EDP10905.1, EDP10906.1, EDP10907.1, EDP10908.1, EDP10909.1, EDP10910.1, EDP10911.1, rusA, EDP10913.1, EDP10914.1, EDP10915.1, EDP10916.1, EDP10917.1, EDP10918.1, EDP10919.1, EDP10920.1, EDP10921.1, EDP10922.1, EDP10923.1, EDP10924.1, EDP10925.1, EDP10926.1, EDP10927.1, EDP10928.1, EDP10929.1, EDP10930.1, EDP10932.1, EDP10933.1, EDP10934.1, EDP10935.1, EDP10936.1
Mostly uncharacterized, incl. ORF6C domain, and 3D domain: EDP10906.1, EDP10907.1, EDP10908.1, EDP10909.1, EDP10910.1, EDP10911.1, rusA, EDP10913.1, EDP10914.1, EDP10915.1, EDP10916.1, EDP10917.1, EDP10918.1, EDP10919.1, EDP10920.1, EDP10921.1, EDP10922.1, EDP10923.1, EDP10924.1, EDP10925.1, EDP10926.1, EDP10927.1, EDP10928.1, EDP10929.1, EDP10930.1
Mostly uncharacterized, incl. 3D domain, and Single-stranded DNA-binding protein: EDP10906.1, EDP10907.1, EDP10908.1, EDP10909.1, EDP10910.1, EDP10911.1, rusA, EDP10913.1, EDP10914.1, EDP10915.1, EDP10916.1, EDP10917.1, EDP10918.1, EDP10919.1, EDP10920.1, EDP10921.1, EDP10922.1, EDP10923.1, EDP10924.1, EDP10925.1
Mostly uncharacterized, incl. Single-stranded DNA-binding protein, and Infection with Mycobacterium tuberculosis: EDP10911.1, EDP10913.1, EDP10914.1, EDP10915.1, EDP10916.1, EDP10917.1, EDP10918.1, EDP10919.1, EDP10920.1, EDP10921.1, EDP10922.1, EDP10923.1, EDP10924.1, EDP10925.1
Mixed, incl. Single-stranded DNA-binding protein, and Infection with Mycobacterium tuberculosis: EDP10911.1, EDP10913.1, EDP10914.1, EDP10915.1, EDP10916.1
Mixed, incl. Coiled coil: EDP10921.1, EDP10922.1, EDP10923.1, EDP10924.1, EDP10925.1
Mixed, incl. 3D domain, and PD-(D/E)XK endonuclease-like domain superfamily: EDP10906.1, EDP10907.1, EDP10908.1, EDP10909.1, EDP10910.1, rusA
Mixed, incl. ORF6C domain, and RNA polymerase sigma factor, region 3/4-like: EDP10926.1, EDP10927.1, EDP10928.1, EDP10929.1, EDP10930.1
Mixed, incl. ORF6C domain, and Ribbon-helix-helix: EDP10932.1, EDP10933.1, EDP10934.1, EDP10935.1, EDP10936.1
Mixed, incl. 3D domain, and Thioredoxin-like superfamily: EDP11517.1, EDP11518.1, EDP11519.1, EDP11520.1, EDP11521.1
Fatty acid metabolic process, and Citrate cycle (TCA cycle): ackA, EDP11022.1, EDP10567.1, EDP10568.1, EDP10569.1, EDP10745.1, EDP10746.1, EDP10747.1, etfA, EDP10749.1, crt, EDP10751.1, pta-2
Mostly uncharacterized, incl. Adhesion of symbiont to host, and Xylene degradation: EDP11431.1, EDP11432.1, EDP11433.1, EDP11435.1, EDP10947.1, EDP10949.1, EDP10951.1, EDP10952.1, EDP10953.1, EDP10955.1, EDP10956.1, EDP10957.1, EDP10958.1, EDP10959.1, EDP10960.1, EDP10961.1, EDP10962.1, EDP10963.1, EDP10964.1, EDP10965.1, EDP10966.1, EDP10967.1, EDP10968.1, EDP10969.1, EDP10970.1, EDP10971.1
Mostly uncharacterized, incl. Adhesion of symbiont to host, and Xylene degradation: EDP10949.1, EDP10951.1, EDP10952.1, EDP10953.1, EDP10955.1, EDP10956.1, EDP10957.1, EDP10958.1, EDP10959.1, EDP10960.1, EDP10961.1, EDP10962.1, EDP10963.1, EDP10964.1, EDP10965.1, EDP10966.1, EDP10967.1, EDP10968.1, EDP10969.1, EDP10970.1, EDP10971.1
Mostly uncharacterized, incl. HNH nuclease, and Carbohydrate metabolic process: EDP10949.1, EDP10951.1, EDP10952.1, EDP10953.1, EDP10955.1, EDP10956.1, EDP10957.1, EDP10958.1, EDP10959.1, EDP10960.1, EDP10961.1, EDP10962.1
Uncharacterized: EDP10956.1, EDP10957.1, EDP10958.1, EDP10959.1, EDP10960.1
Fatty acid metabolic process, and Electron transfer flavoprotein domain: EDP11022.1, EDP10745.1, EDP10746.1, EDP10747.1, etfA, EDP10749.1, crt
Adhesion of symbiont to host, and Xylene degradation: EDP10963.1, EDP10964.1, EDP10965.1, EDP10966.1, EDP10967.1
Mostly uncharacterized, incl. Mechanosensitive ion channel activity, and Collagen binding: EDP12224.1, EDP12225.1, EDP12226.1, EDP10496.1, EDP10497.1, EDP10498.1, EDP10499.1, EDP10500.1, EDP10501.1, EDP10502.1, EDP10364.1, EDP10365.1, EDP10366.1, EDP10367.1
Mixed, incl. mRNA interferase PemK-like, and DNA-binding recombinase domain: EDP12224.1, EDP12225.1, EDP12226.1, EDP10364.1, EDP10365.1, EDP10366.1, EDP10367.1
Mechanosensitive ion channel activity, and Transmembrane: EDP10496.1, EDP10497.1, EDP10498.1, EDP10499.1, EDP10500.1
Mostly uncharacterized, incl. Regulation of cell division, and PemK-like, MazF-like toxin of type II toxin-antitoxin system: EDP10937.1, EDP10938.1, EDP10939.1, EDP10940.1, EDP10941.1, EDP10942.1, EDP10943.1, EDP10944.1, EDP10945.1, EDP10946.1, EDP10069.1, EDP10070.1
Uncharacterized: EDP10941.1, EDP10942.1, EDP10943.1, EDP10944.1, EDP10945.1, EDP10946.1
Mixed, incl. FomD-like superfamily, and Transposase activity: EDP10732.1, EDP10733.1, EDP10734.1, EDP10735.1, EDP10736.1
Mixed, incl. Single-strand binding protein family: EDP12036.1, EDP12037.1, EDP12038.1, EDP12039.1, EDP12040.1
Chaperone, and Clp, repeat (R) domain: EDP11538.1, htpG, hrcA, grpE, dnaK, dnaJ, EDP10583.1, EDP10120.1, groS, groL, clpP
Protein folding chaperone, and DnaJ domain: htpG, dnaK, dnaJ, groS, groL
Suppression of apoptosis, and Thioredoxin domain: EDP12084.1, EDP11663.1, EDP11138.1, EDP11150.1, EDP10581.1
Nucleoside monophosphate metabolic process, and Pyrimidine metabolism: EDP12378.1, apt, guaA, pyrB, pyrC, carA, carB, pyrK, pyrD, pyrF, pyrE, dut, EDP12182.1, pyrR, guaA-2, EDP11936.1, adk, EDP11421.1, fhs, purD, tmk, upp, glyA, purE, EDP11683.1, purF, purM, purN, purH, folD, EDP11120.1, pdp, purC, EDP11208.1, gltA, EDP11233.1, aroD, EDP10814.1, EDP10853.1, EDP10862.1, EDP10467.1, EDP10468.1, deoD, gmk, xpt, tdk, EDP10084.1, EDP10085.1, EDP10096.1, tilS, hpt, EDP10314.1
Ribonucleoside monophosphate metabolic process, and One-carbon metabolism: apt, guaA, pyrB, pyrC, carA, carB, pyrK, pyrD, pyrF, pyrE, pyrR, guaA-2, EDP11936.1, EDP11421.1, fhs, purD, glyA, purE, EDP11683.1, purF, purM, purN, purH, folD, purC, gltA, EDP11233.1, aroD, EDP10814.1, EDP10862.1, gmk, xpt, EDP10096.1, tilS, hpt
Purine nucleoside monophosphate metabolic process, and One-carbon metabolism: apt, guaA, guaA-2, EDP11936.1, EDP11421.1, fhs, purD, glyA, purE, EDP11683.1, purF, purM, purN, purH, folD, purC, EDP10814.1, gmk, xpt, EDP10096.1, tilS, hpt
GMP metabolic process, and Purine salvage: apt, guaA, guaA-2, EDP11421.1, gmk, xpt, EDP10096.1
Purine biosynthesis: fhs, purD, glyA, purE, EDP11683.1, purF, purM, purN, purH, folD, purC
De novo IMP biosynthetic process: purD, EDP11683.1, purF, purM, purN
